Menaquinone biosynthesis in Planococcus plakortidis

Class: Quinol/quinone metabolism. Proteins placed by automatic annotation (unreviewed entries).

Sub-pathway: menaquinol from 1,4-dihydroxy-2-naphthoate
Step 1 of 2: 1,4-dihydroxy-2-naphthoate polyprenyltransferase (EC 2.5.1.74). Genes: menA (BBI15_01830, A0A1C7E5C4)
  an all-trans-polyprenyl diphosphate + 1,4-dihydroxy-2-naphthoate + H(+) = a 2-demethylmenaquinol + CO2 + diphosphate [RHEA:26478]
Step 2 of 2: demethylmenaquinone methyltransferase (EC 2.1.1.163). Genes: menG (BBI15_04725, A0A1C7EE56)
  a 2-demethylmenaquinol + S-adenosyl-L-methionine = a menaquinol + S-adenosyl-L-homocysteine + H(+) [RHEA:42640]

Not placed at a step:
Member: o-succinylbenzoate synthase (EC 4.2.1.113). Genes: menC (BBI15_15660, A0A1C7EDR7)
  (1R,6R)-6-hydroxy-2-succinyl-cyclohexa-2,4-diene-1-carboxylate = 2-succinylbenzoate + H2O [RHEA:10196]
Member: o-succinylbenzoate--CoA ligase (EC 6.2.1.26). Genes: menE (BBI15_01855, A0A1C7E5S3)
  2-succinylbenzoate + ATP + CoA = 2-succinylbenzoyl-CoA + AMP + diphosphate [RHEA:17009]
Member: 2-succinyl-5-enolpyruvyl-6-hydroxy-3-cyclohexene-1-carboxylic-acid synthase (EC 2.2.1.9). Genes: menD (BBI15_01840, A0A1C7E6D0)
  isochorismate + 2-oxoglutarate + H(+) = 5-enolpyruvoyl-6-hydroxy-2-succinyl-cyclohex-3-ene-1-carboxylate + CO2 [RHEA:25593]
Member: 2-succinyl-6-hydroxy-2,4-cyclohexadiene-1-carboxylate synthase (EC 4.2.99.20). Genes: menH (BBI15_01845, A0A1C7E4W9)
  5-enolpyruvoyl-6-hydroxy-2-succinyl-cyclohex-3-ene-1-carboxylate = (1R,6R)-6-hydroxy-2-succinyl-cyclohexa-2,4-diene-1-carboxylate + pyruvate [RHEA:25597]
Member: 1,4-dihydroxy-2-naphthoyl-CoA synthase (EC 4.1.3.36). Genes: menB (BBI15_01850, A0A1C7E4Y4)
  2-succinylbenzoyl-CoA + H(+) = 1,4-dihydroxy-2-naphthoyl-CoA + H2O [RHEA:26562]
Other members. Genes: BBI15_01860 (A0A1C7E5L7)
